Organism: Symbiodinium microadriaticum. Proteins placed by automatic annotation (unreviewed entries).

Other members. Genes: LKR (AK812_SmicGene20663, A0A1Q9DPE8)

Pathway: L-lysine degradation via saccharopine pathway (amino-acid degradation) in Symbiodinium microadriaticum.
